Taurine biosynthesis in Rhodnius prolixus

Class: Organosulfur biosynthesis. Proteins placed by automatic annotation (unreviewed entries).

Sub-pathway: hypotaurine from L-cysteine
Step 1 of 2: cysteine dioxygenase (EC 1.13.11.20). Genes: R4FJE5
  L-cysteine + O2 = 3-sulfino-L-alanine + H(+) [RHEA:20441]

Not placed at a step:
Other members. Genes: RPRC005741 (T1HNW7)
